Organism: Staphylococcus saccharolyticus. Proteins placed by automatic annotation (unreviewed entries).

Sub-pathway: 2-amino-4-hydroxy-6-hydroxymethyl-7,8-dihydropteridine diphosphate from 7,8-dihydroneopterin triphosphate
Step 3 of 4: dihydroneopterin aldolase (EC 4.1.2.25); 7,8-dihydroneopterin epimerase (EC 5.1.99.8). Genes: folB (NCTC11807_02522, A0A380H8M1)
  7,8-dihydroneopterin = 6-hydroxymethyl-7,8-dihydropterin + glycolaldehyde [RHEA:10540]
  7,8-dihydroneopterin = 7,8-dihydromonapterin [RHEA:45328]
Step 4 of 4: 2-amino-4-hydroxy-6-hydroxymethyldihydropteridine diphosphokinase (EC 2.7.6.3). Genes: folK (NCTC11807_02521, A0A380H866)
  6-hydroxymethyl-7,8-dihydropterin + ATP = (7,8-dihydropterin-6-yl)methyl diphosphate + AMP + H(+) [RHEA:11412]

Sub-pathway: 7,8-dihydrofolate from 2-amino-4-hydroxy-6-hydroxymethyl-7,8-dihydropteridine diphosphate and 4-aminobenzoate
Step 1 of 2: dihydropteroate synthase (EC 2.5.1.15). Genes: folP (NCTC11807_02523, A0A380HAI1)
  (7,8-dihydropterin-6-yl)methyl diphosphate + 4-aminobenzoate = 7,8-dihydropteroate + diphosphate [RHEA:19949]

Sub-pathway: 5,6,7,8-tetrahydrofolate from 7,8-dihydrofolate
Step 1 of 1: dihydrofolate reductase (EC 1.5.1.3). Genes: folA (NCTC11807_01602, A0A380H7K3)
  (6S)-5,6,7,8-tetrahydrofolate + NADP(+) = 7,8-dihydrofolate + NADPH + H(+) [RHEA:15009]

Pathway: tetrahydrofolate biosynthesis (cofactor biosynthesis) in Staphylococcus saccharolyticus.
